MapMan bin: Vesicle trafficking > post-Golgi trafficking > coat protein recruiting > ARF-GTPase activation > class I ARF-GAP protein
Species: Brassica napus
Database: MapMan bin assignment (PLAZA 5.0)
Identifier: 22.3.2.3.1
Parent bin: Vesicle trafficking > post-Golgi trafficking > coat protein recruiting > ARF-GTPase activation

Genes assigned to this bin (14):
C09p63770, C03p06790, C03p06800, C03p65120, C05p09230, A02p41890, A03p05920, A06p28680, A10p24900, A09p17190, C03p06950, C09p21340, A06p07640, C02p61800
